Valine, leucine and isoleucine biosynthesis - Caenibius sp. WL
KEGG pathway caen00290
Organism: Caenibius sp. WL (Prokaryotes > Bacteria > Alphaproteobacteria > Caenibius)
Genes are placed on KEGG's reference pathway by orthology. The organism may not use every step.
Only part of this genome's gene assignments is listed here.
Class: Metabolism > Amino acid metabolism

Valine/isoleucine biosynthesis, pyruvate => valine / 2-oxobutanoate => isoleucine (module M00019, complete in this genome):
1) Pyruvate => (S)-2-Acetolactate. (S)-2-Acetolactate + CO2 <=> 2 Pyruvate (R00226, EC 2.2.1.6). Catalysed by acetolactate synthase I/II/III large subunit: K5X80_06995, K5X80_10910; acetolactate synthase I/III small subunit: ilvN (K5X80_10915).
2) (S)-2-Acetolactate <=> 3-Hydroxy-3-methyl-2-oxobutanoic acid (R05071, EC 1.1.1.86). Catalysed by ketol-acid reductoisomerase: ilvC (K5X80_10920).
3) 3-Hydroxy-3-methyl-2-oxobutanoic acid <=> (R)-2,3-Dihydroxy-3-methylbutanoate. (R)-2,3-Dihydroxy-3-methylbutanoate + NADP+ <=> 3-Hydroxy-3-methyl-2-oxobutanoic acid + NADPH + H+ (R04440, EC 1.1.1.86). Catalysed by ketol-acid reductoisomerase: ilvC.
Alternative to steps 2-3: (S)-2-Acetolactate => (R)-2,3-Dihydroxy-3-methylbutanoate. (R)-2,3-Dihydroxy-3-methylbutanoate + NADP+ <=> (S)-2-Acetolactate + NADPH + H+ (R04439, EC 1.1.1.86). Catalysed by ketol-acid reductoisomerase: ilvC.
4) (R)-2,3-Dihydroxy-3-methylbutanoate => 3-Methyl-2-oxobutanoic acid. (R)-2,3-Dihydroxy-3-methylbutanoate <=> 3-Methyl-2-oxobutanoic acid + H2O (R04441, EC 4.2.1.9). Catalysed by dihydroxy-acid dehydratase: ilvD (K5X80_09490).
5) 3-Methyl-2-oxobutanoic acid => L-Valine. L-Valine + 2-Oxoglutarate <=> 3-Methyl-2-oxobutanoic acid + L-Glutamate (R01214, EC 2.6.1.42). Catalysed by branched-chain amino acid aminotransferase: K5X80_08035.
6) New starting compound: 2-Oxobutanoate => (S)-2-Aceto-2-hydroxybutanoate. Pyruvate + 2-Oxobutanoate <=> (S)-2-Aceto-2-hydroxybutanoate + CO2 (R08648, EC 2.2.1.6). Catalysed by acetolactate synthase I/II/III large subunit: K5X80_06995, K5X80_10910; acetolactate synthase I/III small subunit: ilvN.
7) (S)-2-Aceto-2-hydroxybutanoate <=> (R)-3-Hydroxy-3-methyl-2-oxopentanoate (R05069, EC 1.1.1.86). Catalysed by ketol-acid reductoisomerase: ilvC.
8) (R)-3-Hydroxy-3-methyl-2-oxopentanoate <=> (R)-2,3-Dihydroxy-3-methylpentanoate. (R)-2,3-Dihydroxy-3-methylpentanoate + NADP+ <=> (R)-3-Hydroxy-3-methyl-2-oxopentanoate + NADPH + H+ (R05068, EC 1.1.1.86). Catalysed by ketol-acid reductoisomerase: ilvC.
9) (R)-2,3-Dihydroxy-3-methylpentanoate => (S)-3-Methyl-2-oxopentanoic acid. (R)-2,3-Dihydroxy-3-methylpentanoate <=> (S)-3-Methyl-2-oxopentanoic acid + H2O (R05070, EC 4.2.1.9). Catalysed by dihydroxy-acid dehydratase: ilvD.
10) (S)-3-Methyl-2-oxopentanoic acid => L-Isoleucine. L-Isoleucine + 2-Oxoglutarate <=> (S)-3-Methyl-2-oxopentanoic acid + L-Glutamate (R02199, EC 2.6.1.42). Catalysed by branched-chain amino acid aminotransferase: K5X80_08035.

Leucine biosynthesis, 2-oxoisovalerate => 2-oxoisocaproate (module M00432, complete in this genome):
1) 3-Methyl-2-oxobutanoic acid + Acetyl-CoA => alpha-Isopropylmalate. alpha-Isopropylmalate + CoA <=> Acetyl-CoA + 3-Methyl-2-oxobutanoic acid + H2O (R01213, EC 2.3.3.13). Catalysed by 2-isopropylmalate synthase: leuA (K5X80_10930).
2) alpha-Isopropylmalate <=> (2R,3S)-3-Isopropylmalate. alpha-Isopropylmalate <=> 2-Isopropylmaleate + H2O (R03968, EC 4.2.1.33). Catalysed by 3-isopropylmalate/(R)-2-methylmalate dehydratase large subunit: leuC (K5X80_14000); 3-isopropylmalate/(R)-2-methylmalate dehydratase small subunit: leuD (K5X80_14010). Then: (2R,3S)-3-Isopropylmalate <=> 2-Isopropylmaleate + H2O (R04001, EC 4.2.1.33). Catalysed by 3-isopropylmalate/(R)-2-methylmalate dehydratase large subunit: leuC; 3-isopropylmalate/(R)-2-methylmalate dehydratase small subunit: leuD.
3) (2R,3S)-3-Isopropylmalate => 4-Methyl-2-oxopentanoate. (2R,3S)-3-Isopropylmalate + NAD+ <=> (2S)-2-Isopropyl-3-oxosuccinate + NADH + H+ (R04426, EC 1.1.1.85). Catalysed by 3-isopropylmalate dehydrogenase: leuB (K5X80_08070). Then: 4-Methyl-2-oxopentanoate + CO2 <=> (2S)-2-Isopropyl-3-oxosuccinate (R01652). Non-enzymatic.

Isoleucine biosynthesis, pyruvate => 2-oxobutanoate (module M00535, partly present):
1) Pyruvate => (R)-2-Methylmalate. Reaction R07399.
2) (R)-2-Methylmalate => 2-Methylmaleate. (R)-2-Methylmalate <=> 2-Methylmaleate + H2O (R03896, EC 4.2.1.35). Catalysed by 3-isopropylmalate/(R)-2-methylmalate dehydratase large subunit: leuC; 3-isopropylmalate/(R)-2-methylmalate dehydratase small subunit: leuD.
3) 2-Methylmaleate => D-erythro-3-Methylmalate. 2-Methylmaleate + H2O <=> D-erythro-3-Methylmalate (R03898, EC 4.2.1.35). Catalysed by 3-isopropylmalate/(R)-2-methylmalate dehydratase large subunit: leuC; 3-isopropylmalate/(R)-2-methylmalate dehydratase small subunit: leuD.
4) D-erythro-3-Methylmalate => 2-Oxobutanoate. 2-Oxobutanoate + CO2 + NADH + H+ <=> D-erythro-3-Methylmalate + NAD+ (R00994, EC 1.1.1.85). Catalysed by 3-isopropylmalate dehydrogenase: leuB.

Further reactions:
L-Threonine => 2-Oxobutanoate. L-Threonine <=> 2-Oxobutanoate + Ammonia (R00996, EC 4.3.1.19). Catalysed by threonine dehydratase: K5X80_15285.
L-Leucine <=> 4-Methyl-2-oxopentanoate. L-Leucine + 2-Oxoglutarate <=> 4-Methyl-2-oxopentanoate + L-Glutamate (R01090, EC 2.6.1.42). Catalysed by branched-chain amino acid aminotransferase: K5X80_08035.

Modules complete in this genome:
Valine/isoleucine biosynthesis, pyruvate => valine / 2-oxobutanoate => isoleucine (M00019)
Isoleucine biosynthesis, threonine => 2-oxobutanoate => isoleucine (M00570)
Leucine biosynthesis, 2-oxoisovalerate => 2-oxoisocaproate (M00432)
